# Aminobenzoate degradation - Geobacter benzoatilyticus
KEGG pathway gbz00627
Organism: Geobacter benzoatilyticus (Prokaryotes > Bacteria > Thermodesulfobacteriota > Geobacter)
Projected from a reference pathway through KEGG orthologs, so not all of it need apply to this organism.
Class: Metabolism > Xenobiotics biodegradation and metabolism

Reactions:
Benzoyl phosphate => Benzoate. Benzoyl phosphate + H2O <=> Benzoate + Orthophosphate (R01421, EC 3.6.1.7). Catalysed by acylphosphatase: JZM60_09840.
Phenol => 4-Hydroxybenzoate. 4-Hydroxybenzoate <=> Phenol + CO2 (R01238, EC 4.1.1.61). Catalysed by flavin prenyltransferase: JZM60_06555.
